L-lysine biosynthesis via DAP pathway in Psychrobacter aquaticus CMS 56

Class: Amino-acid biosynthesis. Proteins placed by automatic annotation (unreviewed entries).

Sub-pathway: (S)-tetrahydrodipicolinate from L-aspartate
Step 1 of 4: aspartate kinase (EC 2.7.2.4). Genes: M917_2343 (U4T263)
  L-aspartate + ATP = 4-phospho-L-aspartate + ADP [RHEA:23776]
Step 2 of 4: aspartate-semialdehyde dehydrogenase (EC 1.2.1.11). Genes: asd (M917_2414, U4T9C3)
  L-aspartate 4-semialdehyde + phosphate + NADP(+) = 4-phospho-L-aspartate + NADPH + H(+) [RHEA:24284]
Step 3 of 4: 4-hydroxy-tetrahydrodipicolinate synthase (EC 4.3.3.7). Genes: dapA (M917_1379, U4T3A1)
  L-aspartate 4-semialdehyde + pyruvate = (2S,4S)-4-hydroxy-2,3,4,5-tetrahydrodipicolinate + H2O + H(+) [RHEA:34171]
Step 4 of 4: 4-hydroxy-tetrahydrodipicolinate reductase (EC 1.17.1.8). Genes: dapB (M917_0602, U4T8Z9)
  (S)-2,3,4,5-tetrahydrodipicolinate + NAD(+) + H2O = (2S,4S)-4-hydroxy-2,3,4,5-tetrahydrodipicolinate + NADH + H(+) [RHEA:35323]
  (S)-2,3,4,5-tetrahydrodipicolinate + NADP(+) + H2O = (2S,4S)-4-hydroxy-2,3,4,5-tetrahydrodipicolinate + NADPH + H(+) [RHEA:35331]

Sub-pathway: LL-2,6-diaminopimelate from (S)-tetrahydrodipicolinate (succinylase route)
Step 1 of 3: 2,3,4,5-tetrahydropyridine-2,6-dicarboxylate N-succinyltransferase (EC 2.3.1.117). Genes: dapD (M917_1232, U4TAQ9)
  (S)-2,3,4,5-tetrahydrodipicolinate + succinyl-CoA + H2O = (S)-2-succinylamino-6-oxoheptanedioate + CoA [RHEA:17325]
Step 3 of 3: succinyl-diaminopimelate desuccinylase (EC 3.5.1.18). Genes: dapE (M917_0057, U4T836)
  N-succinyl-(2S,6S)-2,6-diaminopimelate + H2O = (2S,6S)-2,6-diaminopimelate + succinate [RHEA:22608]

Sub-pathway: DL-2,6-diaminopimelate from LL-2,6-diaminopimelate
Step 1 of 1: diaminopimelate epimerase (EC 5.1.1.7). Genes: dapF (M917_1795, U4T524)
  (2S,6S)-2,6-diaminopimelate = meso-2,6-diaminopimelate [RHEA:15393]

Sub-pathway: L-lysine from DL-2,6-diaminopimelate
Step 1 of 1: diaminopimelate decarboxylase (EC 4.1.1.20). Genes: lysA (M917_1794, U4T3E3)
  meso-2,6-diaminopimelate + H(+) = L-lysine + CO2 [RHEA:15101]
